# Cell cycle organisation > mitosis and meiosis > meiotic recombination > meiotic crossover > class II interference-insensitive crossover pathway > MUS81-independent pathway

Organism: Secale cereale
Source: MapMan bin assignment (PLAZA 5.0)

Cell cycle organisation > mitosis and meiosis > meiotic recombination > meiotic crossover > class II interference-insensitive crossover pathway > MUS81-independent pathway > endonuclease (FAN1) (2):
- GWHGASIY043356
- GWHGASIY000879

Cell cycle organisation > mitosis and meiosis > meiotic recombination > meiotic crossover > class II interference-insensitive crossover pathway > MUS81-independent pathway > meiotic crossover formation factor (FANCD2) (1):
GWHGASIY008622

Cell cycle organisation > mitosis and meiosis > meiotic recombination > meiotic crossover > class II interference-insensitive crossover pathway > MUS81-independent pathway > crosslink repair helicase (HRQ1) (4):
- GWHGASIY007387
- GWHGASIY007390
- GWHGASIY023558
- GWHGASIY023645

Identifier: 13.3.5.5.2.2
Parent bin: Cell cycle organisation > mitosis and meiosis > meiotic recombination > meiotic crossover > class II interference-insensitive crossover pathway
Child terms with annotated genes: Cell cycle organisation > mitosis and meiosis > meiotic recombination > meiotic crossover > class II interference-insensitive crossover pathway > MUS81-independent pathway > endonuclease (FAN1) (2); Cell cycle organisation > mitosis and meiosis > meiotic recombination > meiotic crossover > class II interference-insensitive crossover pathway > MUS81-independent pathway > meiotic crossover formation factor (FANCD2) (1); Cell cycle organisation > mitosis and meiosis > meiotic recombination > meiotic crossover > class II interference-insensitive crossover pathway > MUS81-independent pathway > crosslink repair helicase (HRQ1) (4)
